Aryl hydrocarbon receptor (Ahr, UniProt O89105)

Organism: Rattus norvegicus

Reactions it takes part in:
Aryl hydrocarbon receptor + Heat shock protein HSP 90-alpha + 2,3,7,8-tetrachlorodibenzo-p-dioxin => AHR-complex-ligand

Function:
Ligand-activated transcriptional activator. Binds to the XRE promoter region of genes it activates. Activates the expression of multiple phase I and II xenobiotic chemical metabolizing enzyme genes (such as the CYP1A1 gene). Mediates biochemical and toxic effects of halogenated aromatic hydrocarbons. Involved in cell-cycle regulation. Likely to play an important role in the development and maturation of many tissues. Regulates the circadian clock by inhibiting the basal and circadian expression of the core circadian component PER1. Inhibits PER1 by repressing the CLOCK-ARNTL/BMAL1 heterodimer mediated transcriptional activation of PER1. The heterodimer ARNT:AHR binds to core DNA sequence 5'-TGCGTG-3' within the dioxin response element (DRE) of target gene promoters and activates their transcription (By similarity).